# Novobiocin biosynthesis - Helicobacter acinonychis
KEGG pathway hac00401
Organism: Helicobacter acinonychis (Prokaryotes > Bacteria > Campylobacterota > Helicobacter)
The steps and any description are KEGG's general ones. This genome's genes are matched to them by orthology.
Class: Metabolism > Biosynthesis of other secondary metabolites

Reactions:
  L-Tyrosine <=> 3-(4-Hydroxyphenyl)pyruvate. L-Tyrosine + 2-Oxoglutarate <=> 3-(4-Hydroxyphenyl)pyruvate + L-Glutamate (R00734, EC 2.6.1.1). Catalysed by aspartate aminotransferase: aspB (Hac_0856).
  Prephenate => 3-(4-Hydroxyphenyl)pyruvate. Prephenate + NAD+ <=> 3-(4-Hydroxyphenyl)pyruvate + CO2 + NADH + H+ (R01728, EC 1.3.1.12). Catalysed by prephenate dehydrogenase: tyrA (Hac_0058).
